RNA processing > mRNA silencing > miRNA pathway > miRNA biogenesis > DCL1-HYL1 miRNA biogenesis complex > endoribonuclease component DCL1
Marchantia polymorpha, MapMan bin assignment (MapMan store resource 538)

Identifier: 16.5.2.1.1.1
Parent bin: RNA processing > mRNA silencing > miRNA pathway > miRNA biogenesis > DCL1-HYL1 miRNA biogenesis complex

Genes assigned to this bin (1):
- mapoly0003s0222
